Phosphatidylglycerol biosynthesis in Orenia marismortui

Class: Phospholipid metabolism. Proteins placed by automatic annotation (unreviewed entries).

Sub-pathway: phosphatidylglycerol from CDP-diacylglycerol
Step 1 of 2: CDP-diacylglycerol--glycerol-3-phosphate 1-phosphatidyltransferase (EC 2.7.8.5). Genes: C7959_11251 (A0A4R8GYJ2), C7959_10455 (A0A4R8H2U1)
  a CDP-1,2-diacyl-sn-glycerol + sn-glycerol 3-phosphate = a 1,2-diacyl-sn-glycero-3-phospho-(1'-sn-glycero-3'-phosphate) + CMP + H(+) [RHEA:12593]
